Threonine biosynthesis in Chlorobaculum tepidum TLS

Genome GCF_000006985.1 (Chlorobiota); 2 of 3 orthologous groups present.

- ThrB, Homoserine kinase (COG0083; EC 2.7.1.39): AYT24_RS09185 (WP_010933689.1, 324 aa)
- ThrC, Threonine synthase (COG0498; EC 4.2.3.1): AYT24_RS09190 (WP_010933690.1, 441 aa)
Not found in this genome: SrkA (COG2334)
